Organism: Gluconacetobacter johannae. Proteins placed by automatic annotation (unreviewed entries).

Sub-pathway: L-histidine from 5-phospho-alpha-D-ribose 1-diphosphate
Step 1 of 9: ATP phosphoribosyltransferase (EC 2.4.2.17). Genes: hisG (HLH21_06435, A0A7W4J6I8)
  1-(5-phospho-beta-D-ribosyl)-ATP + diphosphate = 5-phospho-alpha-D-ribose 1-diphosphate + ATP [RHEA:18473]
Step 2 of 9: phosphoribosyl-ATP diphosphatase (EC 3.6.1.31). Genes: hisE (HLH21_06150, A0A7W4P2Z1)
  1-(5-phospho-beta-D-ribosyl)-ATP + H2O = 1-(5-phospho-beta-D-ribosyl)-5'-AMP + diphosphate + H(+) [RHEA:22828]
Step 3 of 9: phosphoribosyl-AMP cyclohydrolase (EC 3.5.4.19); phosphoribosyl-ATP diphosphatase (EC 3.6.1.31). Genes: hisI (HLH21_11095, A0A7W4P3W8)
  1-(5-phospho-beta-D-ribosyl)-5'-AMP + H2O = 1-(5-phospho-beta-D-ribosyl)-5-[(5-phospho-beta-D-ribosylamino)methylideneamino]imidazole-4-carboxamide [RHEA:20049]
  1-(5-phospho-beta-D-ribosyl)-ATP + H2O = 1-(5-phospho-beta-D-ribosyl)-5'-AMP + diphosphate + H(+) [RHEA:22828]
Step 4 of 9: 1-(5-phosphoribosyl)-5-[(5-phosphoribosylamino)methylideneamino]imidazole-4-carboxamide isomerase (EC 5.3.1.16). Genes: hisA (HLH21_06140, A0A7W4J6B1)
  1-(5-phospho-beta-D-ribosyl)-5-[(5-phospho-beta-D-ribosylamino)methylideneamino]imidazole-4-carboxamide = 5-[(5-phospho-1-deoxy-D-ribulos-1-ylimino)methylamino]-1-(5-phospho-beta-D-ribosyl)imidazole-4-carboxamide [RHEA:15469]
Step 5 of 9: imidazole glycerol-phosphate synthase (EC 4.3.2.10). Genes: hisF (HLH21_06145, A0A7W4P2T8)
  5-[(5-phospho-1-deoxy-D-ribulos-1-ylimino)methylamino]-1-(5-phospho-beta-D-ribosyl)imidazole-4-carboxamide + L-glutamine = D-erythro-1-(imidazol-4-yl)glycerol 3-phosphate + 5-amino-1-(5-phospho-beta-D-ribosyl)imidazole-4-carboxamide + L-glutamate + H(+) [RHEA:24793]
Step 5 of 9: imidazole glycerol-phosphate synthase (EC 4.3.2.10); glutaminase (EC 3.5.1.2). Genes: hisH (HLH21_06135, A0A7W4J6E5)
  5-[(5-phospho-1-deoxy-D-ribulos-1-ylimino)methylamino]-1-(5-phospho-beta-D-ribosyl)imidazole-4-carboxamide + L-glutamine = D-erythro-1-(imidazol-4-yl)glycerol 3-phosphate + 5-amino-1-(5-phospho-beta-D-ribosyl)imidazole-4-carboxamide + L-glutamate + H(+) [RHEA:24793]
  L-glutamine + H2O = L-glutamate + NH4(+) [RHEA:15889]
Step 6 of 9: imidazoleglycerol-phosphate dehydratase (EC 4.2.1.19). Genes: hisB (HLH21_06125, A0A7W4J6C7)
  D-erythro-1-(imidazol-4-yl)glycerol 3-phosphate = 3-(imidazol-4-yl)-2-oxopropyl phosphate + H2O [RHEA:11040]
Step 7 of 9: histidinol-phosphate transaminase (EC 2.6.1.9). Genes: hisC (HLH21_03415, A0A7W4P2N5)
  L-histidinol phosphate + 2-oxoglutarate = 3-(imidazol-4-yl)-2-oxopropyl phosphate + L-glutamate [RHEA:23744]
Step 9 of 9: histidinol dehydrogenase (EC 1.1.1.23). Genes: hisD (HLH21_06440, A0A7W4J6G3)
  L-histidinol + 2 NAD(+) + H2O = L-histidine + 2 NADH + 3 H(+) [RHEA:20641]

Not placed at a step:
Other members. Genes: hisZ (HLH21_00325, A0A7W4J496)

Pathway: L-histidine biosynthesis (amino-acid biosynthesis) in Gluconacetobacter johannae.
